Peptidoglycan biosynthesis in Pontibacter indicus

Class: Cell wall biogenesis. Proteins placed by automatic annotation (unreviewed entries).

Member: D-alanine--D-alanine ligase (EC 6.3.2.4). Genes: ddl (SAMN05444128_1575, A0A1R3X3X9)
  2 D-alanine + ATP = D-alanyl-D-alanine + ADP + phosphate + H(+) [RHEA:11224]
Member: UDP-N-acetylmuramate dehydrogenase (EC 1.3.1.98). Genes: murB (SAMN05444128_1190, A0A1R3WXP4)
  UDP-N-acetyl-alpha-D-muramate + NADP(+) = UDP-N-acetyl-3-O-(1-carboxyvinyl)-alpha-D-glucosamine + NADPH + H(+) [RHEA:12248]
Member: glutamate racemase (EC 5.1.1.3). Genes: murI (SAMN05444128_1693, A0A1R3X5R0)
  L-glutamate = D-glutamate [RHEA:12813]
Member: UDP-N-acetylmuramoyl-L-alanine--D-glutamate ligase (EC 6.3.2.9). Genes: murD (SAMN05444128_1639, A0A1R3X5C1)
  UDP-N-acetyl-alpha-D-muramoyl-L-alanine + D-glutamate + ATP = UDP-N-acetyl-alpha-D-muramoyl-L-alanyl-D-glutamate + ADP + phosphate + H(+) [RHEA:16429]
Member: UDP-N-acetylglucosamine 1-carboxyvinyltransferase (EC 2.5.1.7). Genes: murA (SAMN05444128_1186, A0A1R3WXJ7)
  phosphoenolpyruvate + UDP-N-acetyl-alpha-D-glucosamine = UDP-N-acetyl-3-O-(1-carboxyvinyl)-alpha-D-glucosamine + phosphate [RHEA:18681]
Member: UDP-N-acetylmuramate--L-alanine ligase (EC 6.3.2.8). Genes: murC (SAMN05444128_1636, A0A1R3X6C3)
  UDP-N-acetyl-alpha-D-muramate + L-alanine + ATP = UDP-N-acetyl-alpha-D-muramoyl-L-alanine + ADP + phosphate + H(+) [RHEA:23372]
Member: UDP-N-acetylmuramoyl-L-alanyl-D-glutamate--2,6-diaminopimelate ligase (EC 6.3.2.13). Genes: murE (SAMN05444128_1641, A0A1R3X510)
  UDP-N-acetyl-alpha-D-muramoyl-L-alanyl-D-glutamate + meso-2,6-diaminopimelate + ATP = UDP-N-acetyl-alpha-D-muramoyl-L-alanyl-gamma-D-glutamyl-meso-2,6-diaminopimelate + ADP + phosphate + H(+) [RHEA:23676]
Member: peptidoglycan glycosyltransferase (EC 2.4.99.28). Genes: mtgA (SAMN05444128_0999, A0A1R3WW35)
  [GlcNAc-(1->4)-Mur2Ac(oyl-L-Ala-gamma-D-Glu-L-Lys-D-Ala-D-Ala)](n)-di-trans,octa-cis-undecaprenyl diphosphate + beta-D-GlcNAc-(1->4)-Mur2Ac(oyl-L-Ala-gamma-D-Glu-L-Lys-D-Ala-D-Ala)-di-trans,octa-cis-undecaprenyl diphosphate = [GlcNAc-(1->4)-Mur2Ac(oyl-L-Ala-gamma-D-Glu-L-Lys-D-Ala-D-Ala)](n+1)-di-trans,octa-cis-undecaprenyl diphosphate + di-trans,octa-cis-undecaprenyl diphosphate + H(+) [RHEA:23708]
Member: UDP-N-acetylmuramoyl-tripeptide--D-alanyl-D-alanine ligase (EC 6.3.2.10). Genes: murF (SAMN05444128_2290, A0A1R3XGM0)
  D-alanyl-D-alanine + UDP-N-acetyl-alpha-D-muramoyl-L-alanyl-gamma-D-glutamyl-meso-2,6-diaminopimelate + ATP = UDP-N-acetyl-alpha-D-muramoyl-L-alanyl-gamma-D-glutamyl-meso-2,6-diaminopimeloyl-D-alanyl-D-alanine + ADP + phosphate + H(+) [RHEA:28374]
Member: phospho-N-acetylmuramoyl-pentapeptide-transferase (EC 2.7.8.13). Genes: mraY (SAMN05444128_1640, A0A1R3X8V4)
  UDP-N-acetyl-alpha-D-muramoyl-L-alanyl-gamma-D-glutamyl-meso-2,6-diaminopimeloyl-D-alanyl-D-alanine + di-trans,octa-cis-undecaprenyl phosphate = di-trans,octa-cis-undecaprenyl diphospho-N-acetyl-alpha-D-muramoyl-L-alanyl-D-glutamyl-meso-2,6-diaminopimeloyl-D-alanyl-D-alanine + UMP [RHEA:28386]
Member: undecaprenyldiphospho-muramoylpentapeptide beta-N-acetylglucosaminyltransferase (EC 2.4.1.227). Genes: murG (SAMN05444128_1637, A0A1R3X507)
  di-trans,octa-cis-undecaprenyl diphospho-N-acetyl-alpha-D-muramoyl-L-alanyl-D-glutamyl-meso-2,6-diaminopimeloyl-D-alanyl-D-alanine + UDP-N-acetyl-alpha-D-glucosamine = di-trans,octa-cis-undecaprenyl diphospho-[N-acetyl-alpha-D-glucosaminyl-(1->4)]-N-acetyl-alpha-D-muramoyl-L-alanyl-D-glutamyl-meso-2,6-diaminopimeloyl-D-alanyl-D-alanine + UDP + H(+) [RHEA:31227]
Other members. Genes: SAMN05444128_0799 (A0A1R3WQV9), SAMN05444128_1536 (A0A1R3X350)
